GNAQ pathways in port-wine stain
Pan troglodytes pathway, WikiPathways WP5437
This pathway was inferred from Homo sapiens pathway WP5437.gpml (WP5437_r140921) with a 82.0% conversion rate.
Classified as: signaling pathway; Sturge-Weber syndrome; disease pathway; capillary disease; vascular disease; endothelial cell

Port-wine stains are caused by somatic, mosaic mutations in the GNAQ gene.  The pathogenic variant is usually a p.R183Q (c.G548A) mutation in guanine nucleotide binding protein alpha subunit q (GNAQ), primarily expressed in endothelial cells.  This pathway shows predicted downstream targets of GNAQ that have been implicated in cell proliferation and survival, which leads to angiogenesis and capillary overgrowth.

The resulting capillary malformation (CM) causes visibly pink, dark red, or purple discoloration of skin. Such "port wine stain" (PWS) of the skin is usually apparent at birth.  It has a prevalence of 3-5 children per 1000 live births.  PWS lesions, also known as nevus flammeus, are permanent but treatable by laser and topical therapies.  In approximately 1 in 50,000 newborns, PWS is associated with Sturge-Weber syndrome (SWS), a more serious condition that has symptoms including glaucoma, seizures, and developmental delay.

This diagram is based on figure 2 in Van Trigt et al. (2022).

Interactions (the order is not curated; it follows the arrows of the diagram):
1. GNAQ {GDP} leads to GNAQ {GTP}
2. GNAQ {GTP} stimulates PIK3CA
3. GNAQ {GTP} stimulates PLC
4. GNAQ {GTP} stimulates TRIO
5. PIK3CA leads to PIP2
6. PIP2 leads to PIP3
7. PIP3 leads to PDK1
8. PDK1 leads to AKT1
9. AKT1 leads to MTOR
10. MTOR leads to [Proliferation and survival] [nucleus]
11. PLC leads to PKC
12. PKC leads to RAF1
13. PKC leads to NFKB1
14. RAF1 leads to MEK (MAP2K1, MAP2K2, MAP2K3, MAP2K4, MAP2K5, MAP2K6, MAP2K7)
15. MEK (MAP2K1, MAP2K2, MAP2K3, MAP2K4, MAP2K5, MAP2K6, MAP2K7) leads to ERK (MAPK1, MAPK3)
16. ERK (MAPK1, MAPK3) leads to [Proliferation and survival] [nucleus]
17. NFKB1 leads to [Proliferation and survival] [nucleus]
18. TRIO leads to (RHOA, RAC1)
19. (RHOA, RAC1) leads to (AMOT, YAP1)
20. (AMOT, YAP1) leads to (YAP1, AMOT)
21. (YAP1, AMOT) leads to [Proliferation and survival] [nucleus]

Genes and proteins (21): GNAQ, PIK3CA, TRIO, PDK1, AKT1, MTOR, NFKB1, RAF1, MAP2K1, MAPK1, RHOA, RAC1, AMOT, YAP1, MAP2K2, MAP2K3, MAP2K4, MAP2K5, MAP2K6, MAP2K7, MAPK3

Metabolites: PIP2, PIP3

Linked pathways: Proliferation and survival
Diagram labels: Endothelial cell; G actin; F actin; Nucleus
Notes on components:
- PLC: PLC is a family of genes. The pathway diagram in the publication says "PLC". The publication text refers to PLC-gamma and PLC-beta, each of which is also a smaller gene family. Literature notes: "There are a variety of well-defined downstream targets of G proteins, although their role in PWB is not understood. GNAQ in particular can stimulate the phospholipase C β (PLC-β) isoforms..." "The exact mechanisms leading to hypertrophy and nodularity are not characterized, but Yin et al. (2017) identify upregulation of PP2A, DAG, and activation of PI3K, PKCα, PDPK1, and PLCγ in the patient tissue."
- MAP2K1: "MEK" is an general enzyme that can be encoded by any of 7 genes, per Wikipedia: MAP2K1 (a.k.a. MEK1) MAP2K2 (a.k.a. MEK2) MAP2K3 (a.k.a. MKK3) MAP2K4 (a.k.a. MKK4) MAP2K5 (a.k.a. MKK5) MAP2K6 (a.k.a. MKK6) MAP2K7 (a.k.a. MKK7) Literature notes: "No specific YAP inhibitors are currently in clinical use, however, Truong et al. demonstrated that combined therapy with trametinib MEK1/2 inhibition and the lysosome inhibitor chloroquine increased cytotoxicity while indirectly decreasing YAP nuclear localization and transcriptional activity (Feng et al., 2019; Truong et al., 2020). Other groups have proposed GNAQ overactivation of ERK1/2 or MEK1/2 as a driver of UM, but inhibitors of this pathway alone are typically insufficient to stop progression and the degree of MAPK activation is widely heterogeneous within tumor sites"
- MAPK1: Literature notes: "No specific YAP inhibitors are currently in clinical use, however, Truong et al. demonstrated that combined therapy with trametinib MEK1/2 inhibition and the lysosome inhibitor chloroquine increased cytotoxicity while indirectly decreasing YAP nuclear localization and transcriptional activity (Feng et al., 2019; Truong et al., 2020). Other groups have proposed GNAQ overactivation of ERK1/2 or MEK1/2 as a driver of UM, but inhibitors of this pathway alone are typically insufficient to stop progression and the degree of MAPK activation is widely heterogeneous within tumor sites"
- RHOA: https://doi.org/10.3390/cancers14133066 notes: "Feng et al. demonstrated that the GNAQ oncogene is able to control the Hippo pathway through a cytoplasmic protein tyrosine kinase called focal adhesion kinase (FAK). They detailed that Gαq activates FAK through a non-canonical TRIO-RhoA signalling pathway"
- MAP2K2: "MEK" is an general enzyme that can be encoded by any of 7 genes, per Wikipedia: MAP2K1 (a.k.a. MEK1) MAP2K2 (a.k.a. MEK2) MAP2K3 (a.k.a. MKK3) MAP2K4 (a.k.a. MKK4) MAP2K5 (a.k.a. MKK5) MAP2K6 (a.k.a. MKK6) MAP2K7 (a.k.a. MKK7) Literature notes: "No specific YAP inhibitors are currently in clinical use, however, Truong et al. demonstrated that combined therapy with trametinib MEK1/2 inhibition and the lysosome inhibitor chloroquine increased cytotoxicity while indirectly decreasing YAP nuclear localization and transcriptional activity (Feng et al., 2019; Truong et al., 2020). Other groups have proposed GNAQ overactivation of ERK1/2 or MEK1/2 as a driver of UM, but inhibitors of this pathway alone are typically insufficient to stop progression and the degree of MAPK activation is widely heterogeneous within tumor sites"
- MAP2K3: "MEK" is an general enzyme that can be encoded by any of 7 genes, per Wikipedia: MAP2K1 (a.k.a. MEK1) MAP2K2 (a.k.a. MEK2) MAP2K3 (a.k.a. MKK3) MAP2K4 (a.k.a. MKK4) MAP2K5 (a.k.a. MKK5) MAP2K6 (a.k.a. MKK6) MAP2K7 (a.k.a. MKK7) Literature notes: "No specific YAP inhibitors are currently in clinical use, however, Truong et al. demonstrated that combined therapy with trametinib MEK1/2 inhibition and the lysosome inhibitor chloroquine increased cytotoxicity while indirectly decreasing YAP nuclear localization and transcriptional activity (Feng et al., 2019; Truong et al., 2020). Other groups have proposed GNAQ overactivation of ERK1/2 or MEK1/2 as a driver of UM, but inhibitors of this pathway alone are typically insufficient to stop progression and the degree of MAPK activation is widely heterogeneous within tumor sites"
- MAP2K4: "MEK" is an general enzyme that can be encoded by any of 7 genes, per Wikipedia: MAP2K1 (a.k.a. MEK1) MAP2K2 (a.k.a. MEK2) MAP2K3 (a.k.a. MKK3) MAP2K4 (a.k.a. MKK4) MAP2K5 (a.k.a. MKK5) MAP2K6 (a.k.a. MKK6) MAP2K7 (a.k.a. MKK7) Literature notes: "No specific YAP inhibitors are currently in clinical use, however, Truong et al. demonstrated that combined therapy with trametinib MEK1/2 inhibition and the lysosome inhibitor chloroquine increased cytotoxicity while indirectly decreasing YAP nuclear localization and transcriptional activity (Feng et al., 2019; Truong et al., 2020). Other groups have proposed GNAQ overactivation of ERK1/2 or MEK1/2 as a driver of UM, but inhibitors of this pathway alone are typically insufficient to stop progression and the degree of MAPK activation is widely heterogeneous within tumor sites"
- MAP2K5: "MEK" is an general enzyme that can be encoded by any of 7 genes, per Wikipedia: MAP2K1 (a.k.a. MEK1) MAP2K2 (a.k.a. MEK2) MAP2K3 (a.k.a. MKK3) MAP2K4 (a.k.a. MKK4) MAP2K5 (a.k.a. MKK5) MAP2K6 (a.k.a. MKK6) MAP2K7 (a.k.a. MKK7) Literature notes: "No specific YAP inhibitors are currently in clinical use, however, Truong et al. demonstrated that combined therapy with trametinib MEK1/2 inhibition and the lysosome inhibitor chloroquine increased cytotoxicity while indirectly decreasing YAP nuclear localization and transcriptional activity (Feng et al., 2019; Truong et al., 2020). Other groups have proposed GNAQ overactivation of ERK1/2 or MEK1/2 as a driver of UM, but inhibitors of this pathway alone are typically insufficient to stop progression and the degree of MAPK activation is widely heterogeneous within tumor sites"
- MAP2K6: "MEK" is an general enzyme that can be encoded by any of 7 genes, per Wikipedia: MAP2K1 (a.k.a. MEK1) MAP2K2 (a.k.a. MEK2) MAP2K3 (a.k.a. MKK3) MAP2K4 (a.k.a. MKK4) MAP2K5 (a.k.a. MKK5) MAP2K6 (a.k.a. MKK6) MAP2K7 (a.k.a. MKK7) Literature notes: "No specific YAP inhibitors are currently in clinical use, however, Truong et al. demonstrated that combined therapy with trametinib MEK1/2 inhibition and the lysosome inhibitor chloroquine increased cytotoxicity while indirectly decreasing YAP nuclear localization and transcriptional activity (Feng et al., 2019; Truong et al., 2020). Other groups have proposed GNAQ overactivation of ERK1/2 or MEK1/2 as a driver of UM, but inhibitors of this pathway alone are typically insufficient to stop progression and the degree of MAPK activation is widely heterogeneous within tumor sites"
- MAP2K7: "MEK" is an general enzyme that can be encoded by any of 7 genes, per Wikipedia: MAP2K1 (a.k.a. MEK1) MAP2K2 (a.k.a. MEK2) MAP2K3 (a.k.a. MKK3) MAP2K4 (a.k.a. MKK4) MAP2K5 (a.k.a. MKK5) MAP2K6 (a.k.a. MKK6) MAP2K7 (a.k.a. MKK7) Literature notes: "No specific YAP inhibitors are currently in clinical use, however, Truong et al. demonstrated that combined therapy with trametinib MEK1/2 inhibition and the lysosome inhibitor chloroquine increased cytotoxicity while indirectly decreasing YAP nuclear localization and transcriptional activity (Feng et al., 2019; Truong et al., 2020). Other groups have proposed GNAQ overactivation of ERK1/2 or MEK1/2 as a driver of UM, but inhibitors of this pathway alone are typically insufficient to stop progression and the degree of MAPK activation is widely heterogeneous within tumor sites"
- MAPK3: Literature notes: "No specific YAP inhibitors are currently in clinical use, however, Truong et al. demonstrated that combined therapy with trametinib MEK1/2 inhibition and the lysosome inhibitor chloroquine increased cytotoxicity while indirectly decreasing YAP nuclear localization and transcriptional activity (Feng et al., 2019; Truong et al., 2020). Other groups have proposed GNAQ overactivation of ERK1/2 or MEK1/2 as a driver of UM, but inhibitors of this pathway alone are typically insufficient to stop progression and the degree of MAPK activation is widely heterogeneous within tumor sites"
References:
- William K. Van Trigt et al. (2022) GNAQ mutations drive port wine birthmark-associated Sturge-Weber syndrome: A review of pathobiology, therapies, and current models Frontiers in Human Neuroscience. PMID 36405075